# Glycerophospholipid metabolism - Staphylococcus ureilyticus
KEGG pathway sury00564
Organism: Staphylococcus ureilyticus (Prokaryotes > Bacteria > Bacilli > Staphylococcus)
Genes are placed on KEGG's reference pathway by orthology. The organism may not use every step.
Class: Metabolism > Lipid metabolism

[Reactions]
Phosphatidate => CDP-diacylglycerol. CTP + Phosphatidate <=> Diphosphate + CDP-diacylglycerol (R01799, EC 2.7.7.41). Catalysed by phosphatidate cytidylyltransferase: MUA21_04720.
1,2-Diacyl-sn-glycerol => Phosphatidate. ATP + 1,2-Diacyl-sn-glycerol <=> ADP + Phosphatidate (R02240, EC 2.7.1.107). Catalysed by diacylglycerol kinase (ATP): MUA21_08225.
sn-Glycero-3-phosphocholine => sn-Glycerol 3-phosphate + Choline. sn-Glycero-3-phosphocholine + H2O <=> Choline + sn-Glycerol 3-phosphate (R01030, EC 3.1.4.46). Catalysed by glycerophosphoryl diester phosphodiesterase: MUA21_03355, MUA21_04110, MUA21_07325, MUA21_11830.
sn-Glycerol 3-phosphate <=> Glycerone phosphate. sn-Glycerol 3-phosphate + NAD+ <=> Glycerone phosphate + NADH + H+ (R00842, EC 1.1.1.94). Catalysed by glycerol-3-phosphate dehydrogenase (NAD(P)+): MUA21_06135.
1-Acyl-sn-glycerol 3-phosphate => Phosphatidate. Phosphatidate + CoA <=> 1-Acyl-sn-glycerol 3-phosphate + Acyl-CoA (R02241, EC 2.3.1.51). Catalysed by 1-acyl-sn-glycerol-3-phosphate acyltransferase: MUA21_07355.
sn-Glycerol 1-phosphate => Heptaprenylglyceryl phosphate. sn-Glycerol 1-phosphate + all-trans-Heptaprenyl diphosphate <=> Heptaprenylglyceryl phosphate + Diphosphate (R12699, EC 2.5.1.-). Catalysed by heptaprenylglyceryl phosphate synthase: MUA21_08265.
Heptaprenylglycerol => Diacetylheptaprenylglycerol. Heptaprenylglycerol + 2 Acetyl-CoA <=> Diacetylheptaprenylglycerol + 2 CoA (R12701, EC 2.3.1.-). Catalysed by heptaprenylglycerol acetyltransferase: MUA21_02495.
sn-Glycerol 3-phosphate <=> Glycerone phosphate. sn-Glycerol 3-phosphate + NADP+ <=> Glycerone phosphate + NADPH + H+ (R00844, EC 1.1.1.94). Catalysed by glycerol-3-phosphate dehydrogenase (NAD(P)+): MUA21_06135.
sn-Glycerol 3-phosphate <=> Glycerone phosphate. sn-Glycerol 3-phosphate + FAD <=> Glycerone phosphate + FADH2 (R00848, EC 1.1.5.3). Catalysed by glycerol-3-phosphate dehydrogenase: MUA21_04950.
sn-Glycerol 3-phosphate => CDP-glycerol. CTP + sn-Glycerol 3-phosphate <=> Diphosphate + CDP-glycerol (R00856, EC 2.7.7.39). Catalysed by glycerol-3-phosphate cytidylyltransferase: tagD (MUA21_01870).
sn-Glycerol 3-phosphate => 1-Acyl-sn-glycerol 3-phosphate. Acyl phosphate + sn-Glycerol 3-phosphate <=> 1-Acyl-sn-glycerol 3-phosphate + Orthophosphate (R12241, EC 2.3.1.275). Catalysed by acyl phosphate:glycerol-3-phosphate acyltransferase: plsY (MUA21_05510).
sn-Glycero-3-phosphoethanolamine => Ethanolamine + sn-Glycerol 3-phosphate. sn-Glycero-3-phosphoethanolamine + H2O <=> Ethanolamine + sn-Glycerol 3-phosphate (R01470, EC 3.1.4.46). Catalysed by glycerophosphoryl diester phosphodiesterase: MUA21_03355, MUA21_04110, MUA21_07325, MUA21_11830.
CDP-diacylglycerol => Phosphatidylglycerophosphate. CDP-diacylglycerol + sn-Glycerol 3-phosphate <=> CMP + Phosphatidylglycerophosphate (R01801, EC 2.7.8.5). Catalysed by CDP-diacylglycerol---glycerol-3-phosphate 3-phosphatidyltransferase: pgsA (MUA21_04840).
Phosphatidylglycerol => Cardiolipin. 2 Phosphatidylglycerol <=> Cardiolipin + Glycerol (R07390, EC 2.7.8.-). Catalysed by cardiolipin synthase A/B: cls (MUA21_08700), cls (MUA21_11680).

[Other genes on the map]
MUA21_07545: alpha/beta hydrolase [K01048; EC 3.1.1.5]
